One subsystem of EMBL GEMs Arcobacter thereius LMG 24486, a genome-scale metabolic model of Arcobacter thereius LMG 24486: 4 reactions.
The model file names no subsystems; reactions are grouped by the subsystem or pathway that their identifiers have in BiGG, VMH, KEGG or MetaCyc, so a group may be only a fragment of its pathway.

1. 3 Hydroxyacyl ACPCoA Transacylase
   (R)-3-Hydroxytetradecanoyl-[acyl-carrier protein] + CoA ⇌ Acyl carrier protein + (R)-3-hydroxytetradecanoyl-coa  (cytosol)

2. 3 Hydroxyacyl ACPCoA Transacylase
   (R)-3-Hydroxyoctanoyl-[acyl-carrier protein] + CoA ⇌ Acyl carrier protein + (R)-Hydroxyoctanoyl-CoA  (cytosol)

3. 3R  3 Hydroxyacyl CoANADP oxidoreductase, EC 1.1.1.36
   3-Oxooctanoyl-CoA + H+ + NADPH ⇌ NADP+ + (R)-Hydroxyoctanoyl-CoA  (cytosol)

4. 3R  3 Hydroxyacyl CoANADP oxidoreductase, EC 1.1.1.36
   3-Oxotetradecanoyl-CoA + H+ + NADPH ⇌ NADP+ + (R)-3-hydroxytetradecanoyl-coa  (cytosol)

Subsystem: PHAs Metabolism